Organism: Paenibacillus methanolicus. Proteins placed by automatic annotation (unreviewed entries).

Member: N-acetylglucosaminyldiphosphoundecaprenol N-acetyl-beta-D-mannosaminyltransferase (EC 2.4.1.187). Genes: BCM02_104381 (A0A5S5CBH9)
  UDP-N-acetyl-alpha-D-mannosamine + N-acetyl-alpha-D-glucosaminyl-di-trans,octa-cis-undecaprenyl diphosphate = N-acetyl-beta-D-mannosaminyl-(1->4)-N-acetyl-alpha-D-glucosaminyl di-trans,octa-cis-undecaprenyl diphosphate + UDP + H(+) [RHEA:16053]

Pathway: teichoic acid biosynthesis (cell wall biogenesis) in Paenibacillus methanolicus.
